Folate biosynthesis - Streptomyces koelreuteriae
KEGG pathway skg00790
Organism: Streptomyces koelreuteriae (Prokaryotes > Bacteria > Actinomycetota > Streptomyces)
Projected from a reference pathway through KEGG orthologs, so not all of it need apply to this organism.
Class: Metabolism > Metabolism of cofactors and vitamins

Tetrahydrofolate biosynthesis, GTP => THF (module M00126, partly present):
1) GTP => Formamidopyrimidine nucleoside triphosphate. GTP + H2O <=> Formamidopyrimidine nucleoside triphosphate (R00428, EC 3.5.4.16). Catalysed by GTP cyclohydrolase IA: folE (KJK29_15910).
2) Formamidopyrimidine nucleoside triphosphate => 2,5-Diaminopyrimidine nucleoside triphosphate. Formamidopyrimidine nucleoside triphosphate + H2O <=> 2,5-Diaminopyrimidine nucleoside triphosphate + Formate (R05046, EC 3.5.4.16). Catalysed by GTP cyclohydrolase IA: folE.
3) 2,5-Diaminopyrimidine nucleoside triphosphate <=> 2,5-Diamino-6-(5'-triphosphoryl-3',4'-trihydroxy-2'-oxopentyl)-amino-4-oxopyrimidine (R05048, EC 3.5.4.16). Catalysed by GTP cyclohydrolase IA: folE.
4) 2,5-Diamino-6-(5'-triphosphoryl-3',4'-trihydroxy-2'-oxopentyl)-amino-4-oxopyrimidine => 7,8-Dihydroneopterin 3'-triphosphate. 7,8-Dihydroneopterin 3'-triphosphate + H2O <=> 2,5-Diamino-6-(5'-triphosphoryl-3',4'-trihydroxy-2'-oxopentyl)-amino-4-oxopyrimidine (R04639, EC 3.5.4.16). Catalysed by GTP cyclohydrolase IA: folE.
5) 7,8-Dihydroneopterin 3'-triphosphate => Dihydroneopterin phosphate. Reaction R04638. No gene is listed for this step.
6) Dihydroneopterin phosphate => 7,8-Dihydroneopterin. Reaction R04621. No gene is listed for this step.
  Alternative to steps 5-6: 7,8-Dihydroneopterin 3'-triphosphate => 7,8-Dihydroneopterin. 7,8-Dihydroneopterin 3'-triphosphate + 3 H2O <=> 7,8-Dihydroneopterin + 3 Orthophosphate (R04620, EC 3.1.3.1). Catalysed by alkaline phosphatase D: KJK29_25450, KJK29_28580, KJK29_32970, KJK29_38270.
7) 7,8-Dihydroneopterin => 6-(Hydroxymethyl)-7,8-dihydropterin. 7,8-Dihydroneopterin <=> Glycolaldehyde + 6-(Hydroxymethyl)-7,8-dihydropterin (R03504, EC 4.1.2.25). Catalysed by 7,8-dihydroneopterin aldolase/epimerase/oxygenase: folB (KJK29_15895).
8) 6-(Hydroxymethyl)-7,8-dihydropterin => 6-Hydroxymethyl-7,8-dihydropterin diphosphate. ATP + 6-(Hydroxymethyl)-7,8-dihydropterin <=> AMP + 6-Hydroxymethyl-7,8-dihydropterin diphosphate (R03503, EC 2.7.6.3). Catalysed by 2-amino-4-hydroxy-6-hydroxymethyldihydropteridine diphosphokinase: folK (KJK29_15900).
9) From the product of step 7: 6-(Hydroxymethyl)-7,8-dihydropterin => Dihydropteroate. 6-(Hydroxymethyl)-7,8-dihydropterin + 4-Aminobenzoate <=> Dihydropteroate + H2O (R03066, EC 2.5.1.15). Catalysed by dihydropteroate synthase: folP (KJK29_11925), folP (KJK29_15885).
10) From the product of step 8: 6-Hydroxymethyl-7,8-dihydropterin diphosphate => Dihydropteroate. 6-Hydroxymethyl-7,8-dihydropterin diphosphate + 4-Aminobenzoate <=> Diphosphate + Dihydropteroate (R03067, EC 2.5.1.15). Catalysed by dihydropteroate synthase: folP.
11) Dihydropteroate => Dihydrofolate. ATP + Dihydropteroate + L-Glutamate <=> ADP + Orthophosphate + Dihydrofolate (R02237, EC 6.3.2.12, 6.3.2.17). Catalysed by dihydrofolate synthase / folylpolyglutamate synthase: KJK29_25340.
12) Dihydrofolate <=> Tetrahydrofolate. Reaction R00936 or R00939. No gene is listed for this step.

Molybdenum cofactor biosynthesis, GTP => molybdenum cofactor (module M00880, partly present):
1) GTP => (8S)-3',8-Cyclo-7,8-dihydroguanosine 5'-triphosphate. GTP + S-Adenosyl-L-methionine + Reduced acceptor <=> (8S)-3',8-Cyclo-7,8-dihydroguanosine 5'-triphosphate + 5'-Deoxyadenosine + L-Methionine + Acceptor (R09394, EC 4.1.99.22). Catalysed by GTP 3',8-cyclase: KJK29_19795, moaA (KJK29_30125).
2) (8S)-3',8-Cyclo-7,8-dihydroguanosine 5'-triphosphate => Precursor Z. (8S)-3',8-Cyclo-7,8-dihydroguanosine 5'-triphosphate + H2O <=> Precursor Z + Diphosphate (R11372, EC 4.6.1.17). Catalysed by cyclic pyranopterin monophosphate synthase: moaC (KJK29_22060).
3) Precursor Z => Molybdopterin. Precursor Z + 2 Thiocarboxy-[sulfur-carrier protein] <=> Molybdopterin + 2 Sulfur-carrier protein (R09395, EC 2.8.1.12). Catalysed by molybdopterin synthase catalytic subunit: KJK29_11595.
4) Molybdopterin => Adenylated molybdopterin. Reaction R09726. No gene is listed for this step.
5) Adenylated molybdopterin => Molybdoenzyme molybdenum cofactor. Adenylated molybdopterin + Molybdate <=> Molybdoenzyme molybdenum cofactor + AMP + H2O (R09735, EC 2.10.1.1). Catalysed by molybdopterin molybdotransferase: KJK29_18380, KJK29_22055.

Further reactions:
  GTP => 2,5-Diamino-6-(5-phospho-D-ribosylamino)pyrimidin-4(3H)-one. GTP + 4 H2O <=> Formate + 2,5-Diamino-6-(5-phospho-D-ribosylamino)pyrimidin-4(3H)-one + 2 Orthophosphate (R00425, EC 3.5.4.25). Catalysed by GTP cyclohydrolase II: ribA (KJK29_04870), KJK29_19875; 3,4-dihydroxy 2-butanone 4-phosphate synthase / GTP cyclohydrolase II: KJK29_32165.
  7,8-Dihydroneopterin => 7,8-Dihydroxanthopterin. 7,8-Dihydroneopterin + Oxygen <=> 7,8-Dihydroxanthopterin + Formate + Glycolaldehyde (R11037, EC 1.13.11.81). Catalysed by 7,8-dihydroneopterin aldolase/epimerase/oxygenase: folB.
  7,8-Dihydroneopterin <=> 7,8-Dihydromonapterin (R11073, EC 5.1.99.8). Catalysed by 7,8-dihydroneopterin aldolase/epimerase/oxygenase: folB.
  Tetrahydrofolate <=> THF-L-glutamate. ATP + Tetrahydrofolate + L-Glutamate <=> ADP + Orthophosphate + THF-L-glutamate (R00942, EC 6.3.2.17). Catalysed by dihydrofolate synthase / folylpolyglutamate synthase: KJK29_25340.
  4a-Hydroxytetrahydrobiopterin => Dihydrobiopterin. 4a-Hydroxytetrahydrobiopterin <=> Dihydrobiopterin + H2O (R04734, EC 4.2.1.96). Catalysed by 4a-hydroxytetrahydrobiopterin dehydratase: KJK29_05235.
  Chorismate => 4-Amino-4-deoxychorismate. Chorismate + L-Glutamine <=> 4-Amino-4-deoxychorismate + L-Glutamate (R01716, EC 2.6.1.85). Catalysed by para-aminobenzoate synthetase component II: KJK29_18575; para-aminobenzoate synthetase component I: KJK29_31630; para-aminobenzoate synthetase: pabB (KJK29_13345).
  THF-polyglutamate <=> THF-polyglutamate. ATP + THF-polyglutamate(n) + L-Glutamate <=> ADP + Orthophosphate + THF-polyglutamate(n+1) (R04241, EC 6.3.2.17). Catalysed by dihydrofolate synthase / folylpolyglutamate synthase: KJK29_25340.
